Drug metabolism - other enzymes - Charadrius vociferus (killdeer)
KEGG pathway cvf00983
Organism: Charadrius vociferus (killdeer) (Eukaryotes > Animals > Birds > other Neoaves)
Genes are placed on KEGG's reference pathway by orthology. The organism may not use every step.
Class: Metabolism > Xenobiotics biodegradation and metabolism

Reactions:
  Capecitabine (JAN/USP/INN) => 5'-Deoxy-5-fluorocytidine. Capecitabine + H2O <=> 5'-Deoxy-5-fluorocytidine + 1-Pentanol + CO2 (R08220, EC 3.1.1.1). Catalysed by carboxylesterase 1: 104283223; carboxylesterase 2: 104283222.
  5'-Deoxy-5-fluorocytidine => Doxifluridine (JP19/INN). 5'-Deoxy-5-fluorocytidine + H2O <=> 5'-Deoxy-5-fluorouridine + Ammonia (R08221, EC 3.5.4.5). Catalysed by cytidine deaminase: CDA (104290819).
  Fluorouracil (JP19/USP/INN) => 5,6-Dihydro-5-fluorouracil. 5-FU + NADPH + H+ <=> 5,6-Dihydro-5-fluorouracil + NADP+ (R08226, EC 1.3.1.2). Catalysed by dihydropyrimidine dehydrogenase (NADP+): DPYD (104286331).
  5,6-Dihydro-5-fluorouracil => alpha-Fluoro-beta-ureidopropionic acid. 5,6-Dihydro-5-fluorouracil + H2O <=> alpha-Fluoro-beta-ureidopropionic acid (R08227, EC 3.5.2.2). Catalysed by dihydropyrimidinase: DPYS (104292421).
  alpha-Fluoro-beta-ureidopropionic acid => alpha-Fluoro-beta-alanine. alpha-Fluoro-beta-ureidopropionic acid + H2O <=> alpha-Fluoro-beta-alanine + CO2 + Ammonia (R08228, EC 3.5.1.6). Catalysed by beta-ureidopropionase: UPB1 (104293702).
  Fluorouracil (JP19/USP/INN) <=> 5-Fluorouridine. 5-FU + alpha-D-Ribose 1-phosphate <=> 5-Fluorouridine + Orthophosphate (R08229, EC 2.4.2.3). Catalysed by uridine phosphorylase: UPP1 (104285335), UPP2 (104286833).
  5-Fluorouridine => 5-Fluorouridine monophosphate. 5-Fluorouridine + ATP <=> 5-Fluorouridine monophosphate + ADP (R08232, EC 2.7.1.48). Catalysed by uridine kinase: UCK1 (104292874), UCK2 (104293415), UCKL1 (104293885), 104295955.
  5-Fluorouridine monophosphate => 5-Fluorouridine diphosphate. ATP + 5-Fluorouridine monophosphate <=> ADP + 5-Fluorouridine diphosphate (R11891, EC 2.7.4.14). Catalysed by UMP-CMP kinase: CMPK1 (104286088).
  5-Fluorouridine diphosphate => 5-Fluorodeoxyuridine diphosphate. 5-Fluorodeoxyuridine diphosphate + Thioredoxin disulfide + H2O <=> 5-Fluorouridine diphosphate + Thioredoxin (R11893, EC 1.17.4.1). Catalysed by ribonucleoside-diphosphate reductase subunit M1: RRM1 (104291581); ribonucleoside-diphosphate reductase subunit M2: RRM2B (104292429), RRM2 (104293736).
  5-Fluorodeoxyuridine diphosphate => 5-Fluorodeoxyuridine triphosphate. ATP + 5-Fluorodeoxyuridine diphosphate <=> ADP + 5-Fluorodeoxyuridine triphosphate (R11895, EC 2.7.4.6). Catalysed by nucleoside-diphosphate kinase: NME6 (104285573), NME3 (104292220), NME7 (104292292), 104281722.
  5-Fluorodeoxyuridine triphosphate => 5-Fluorodeoxyuridine monophosphate. 5-Fluorodeoxyuridine triphosphate + H2O <=> 5-Fluorodeoxyuridine monophosphate + Diphosphate (R11896, EC 3.6.1.23). Catalysed by dUTP diphosphatase: DUT (104287470).
  5-Fluorodeoxyuridine monophosphate => 5-Fluorodeoxyuridine diphosphate. ATP + 5-Fluorodeoxyuridine monophosphate <=> ADP + 5-Fluorodeoxyuridine diphosphate (R11892, EC 2.7.4.14). Catalysed by UMP-CMP kinase: CMPK1.
  5-Fluorouridine diphosphate => 5-Fluorouridine triphosphate. ATP + 5-Fluorouridine diphosphate <=> ADP + 5-Fluorouridine triphosphate (R11894, EC 2.7.4.6). Catalysed by nucleoside-diphosphate kinase: NME6, NME3, NME7, 104281722.
  Floxuridine (USP/INN) => 5-Fluorodeoxyuridine monophosphate. 5-Fluorodeoxyuridine + ATP <=> 5-Fluorodeoxyuridine monophosphate + ADP (R08233, EC 2.7.1.21). Catalysed by thymidine kinase: TK1 (104283142), TK2 (104283217).
  Fluorouracil (JP19/USP/INN) => 5-Fluorouridine monophosphate. 5-FU + 5-Phospho-alpha-D-ribose 1-diphosphate <=> 5-Fluorouridine monophosphate + Diphosphate (R08231, EC 2.4.2.10). Catalysed by uridine monophosphate synthetase: UMPS (104288495).
  Mercaptopurine (INN) => 6-Thiourate. 6-Mercaptopurine + 2 H2O + 2 Oxygen <=> 6-Thiourate + 2 Hydrogen peroxide (R08235, EC 1.17.3.2). Catalysed by xanthine dehydrogenase/oxidase: XDH (104283638).
  Mercaptopurine (INN) => 6-Methylmercaptopurine. 6-Mercaptopurine + S-Adenosyl-L-methionine <=> 6-Methylmercaptopurine + S-Adenosyl-L-homocysteine (R08236, EC 2.1.1.67). Catalysed by thiopurine S-methyltransferase: TPMT (104295982).
  6-Methylmercaptopurine => 6-Methylthiopurine 5'-monophosphate ribonucleotide. 6-Methylmercaptopurine + 5-Phospho-alpha-D-ribose 1-diphosphate <=> 6-Methylthiopurine 5'-monophosphate ribonucleotide + Diphosphate (R08238, EC 2.4.2.8). Catalysed by hypoxanthine phosphoribosyltransferase: 104291202, HPRT1 (104283594).
  Mercaptopurine (INN) => 6-Thioinosine-5'-monophosphate. 6-Mercaptopurine + 5-Phospho-alpha-D-ribose 1-diphosphate <=> 6-Thioinosine-5'-monophosphate + Diphosphate (R08237, EC 2.4.2.8). Catalysed by hypoxanthine phosphoribosyltransferase: 104291202, HPRT1.
  6-Thioinosine-5'-monophosphate => 6-Methylthiopurine 5'-monophosphate ribonucleotide. 6-Thioinosine-5'-monophosphate + S-Adenosyl-L-methionine <=> 6-Methylthiopurine 5'-monophosphate ribonucleotide + S-Adenosyl-L-homocysteine (R08239, EC 2.1.1.67). Catalysed by thiopurine S-methyltransferase: TPMT.
  6-Thioinosine-5'-monophosphate => 6-Thioxanthine 5'-monophosphate. 6-Thioinosine-5'-monophosphate + NAD+ + H2O <=> 6-Thioxanthine 5'-monophosphate + NADH + H+ (R08240, EC 1.1.1.205). Catalysed by IMP dehydrogenase: IMPDH2 (104293083).
  6-Thioxanthine 5'-monophosphate => 6-Thioguanosine monophosphate. 6-Thioxanthine 5'-monophosphate + ATP + L-Glutamine + H2O <=> 6-Thioguanosine monophosphate + AMP + Diphosphate + L-Glutamate (R08244, EC 6.3.5.2). Catalysed by GMP synthase (glutamine-hydrolysing): GMPS (104285953).
  6-Thioguanosine monophosphate => 6-Methylthioguanosine monophosphate. 6-Thioguanosine monophosphate + S-Adenosyl-L-methionine <=> 6-Methylthioguanosine monophosphate + S-Adenosyl-L-homocysteine (R08246, EC 2.1.1.67). Catalysed by thiopurine S-methyltransferase: TPMT.
  6-Mercaptopurine ribonucleoside triphosphate => 6-Thioinosine-5'-monophosphate. 6-Mercaptopurine ribonucleoside triphosphate + H2O <=> 6-Thioinosine-5'-monophosphate + Diphosphate (R08243, EC 3.6.1.66). Catalysed by XTP/dITP diphosphohydrolase: ITPA (104293399).
  Tioguanine (INN) => 6-Thioguanosine monophosphate. Thioguanine + 5-Phospho-alpha-D-ribose 1-diphosphate <=> 6-Thioguanosine monophosphate + Diphosphate (R08245, EC 2.4.2.8). Catalysed by hypoxanthine phosphoribosyltransferase: 104291202, HPRT1.
  Isoniazid (JP19/USP/INN) => N-Acetylisoniazid. Acetyl-CoA + Isoniazid <=> CoA + N-Acetylisoniazid (R08248, EC 2.3.1.5). Catalysed by arylamine N-acetyltransferase: 104291175, 104291176, 104291177.
  N-Acetylisoniazid => Isonicotinic acid + Acetylhydrazine. N-Acetylisoniazid + H2O <=> Acetylhydrazine + Isonicotinic acid (R08249, EC 3.1.1.1). Catalysed by carboxylesterase 1: 104283223.
  Acetylhydrazine => N,N'-Diacetylhydrazine. Acetyl-CoA + Acetylhydrazine <=> CoA + N,N'-Diacetylhydrazine (R08250, EC 2.3.1.5). Catalysed by arylamine N-acetyltransferase: 104291175, 104291176, 104291177.
  Hydrazine => Acetylhydrazine. Acetyl-CoA + Hydrazine <=> CoA + Acetylhydrazine (R11902, EC 2.3.1.5). Catalysed by arylamine N-acetyltransferase: 104291175, 104291176, 104291177.
  Hepatotoxins => R-S-Glutathione. Hepatotoxins + Glutathione <=> R-S-Glutathione (R11905, EC 2.5.1.18). Catalysed by glutathione S-transferase: MGST2 (104292757), 104283383, MGST1 (104281624), 104283900, 104283901, 104283902, 104283903, MGST3 (104293334), 104293709, GSTT2 (104293710).
  Isoniazid (JP19/USP/INN) => Hydrazine + Isonicotinic acid. Isoniazid + H2O <=> Isonicotinic acid + Hydrazine (R08251, EC 3.1.1.1). Catalysed by carboxylesterase 1: 104283223.
  Irinotecan (INN) => SN-38. Irinotecan + H2O <=> SN-38 + 1,4'-Bipiperidine-1'-carboxylic acid (R08255, EC 3.1.1.1). Catalysed by carboxylesterase 1: 104283223; carboxylesterase 2: 104283222.
  SN-38 => SN38 glucuronide. SN-38 + UDP-glucuronate <=> SN38 glucuronide + UDP (R08259, EC 2.4.1.17). Catalysed by glucuronosyltransferase: 104282989, 104287145, 104287152, 104287154, 104287155.
  SN38 glucuronide => SN-38. SN38 glucuronide + H2O <=> SN-38 + D-Glucuronate (R08260, EC 3.2.1.31). Catalysed by beta-glucuronidase: GUSB (104286601).
  NPC => SN-38. NPC + H2O <=> SN-38 + 4-Amino-1-piperidinecarboxylic acid (R08258, EC 3.1.1.1). Catalysed by carboxylesterase 1: 104283223; carboxylesterase 2: 104283222.
  Isoniazid (JP19/USP/INN) => Isonicotinoyl radical. Isoniazid + Hydrogen peroxide <=> Isonicotinoyl radical + Diimine + 2 H2O (R11906, EC 1.11.2.2). Catalysed by myeloperoxidase: 104289864, 104289865.
